Protein biosynthesis > organelle machinery > plastidial ribosome > small ribosomal subunit proteome > component psPSRP4
Vanilla planifolia, MapMan bin assignment (PLAZA 5.0)

Identifier: 17.7.2.2.24
Parent bin: Protein biosynthesis > organelle machinery > plastidial ribosome > small ribosomal subunit proteome

Genes assigned to this bin (1):
- HPP92_019871
